Glutathione metabolism in Thioalkalivibrio halophilus

Class: Sulfur metabolism. Proteins placed by automatic annotation (unreviewed entries).

Member: gamma-glutamyltransferase (EC 2.3.2.2); glutathione gamma-glutamate hydrolase (EC 3.4.19.13). Genes: B1A74_01620 (A0A1V3A1N9)
  an N-terminal (5-L-glutamyl)-[peptide] + an alpha-amino acid = 5-L-glutamyl amino acid + an N-terminal L-alpha-aminoacyl-[peptide] [RHEA:23904]
  an S-substituted glutathione + H2O = an S-substituted L-cysteinylglycine + L-glutamate [RHEA:59468]
  glutathione + H2O = L-cysteinylglycine + L-glutamate [RHEA:28807]
